Threonine biosynthesis in Lacipirellula parvula PX69

Genome GCF_009177095.1 (Planctomycetota); 1 of 3 orthologous groups present.

- ThrC, Threonine synthase (COG0498; EC 4.2.3.1): PLANPX_RS02840 (WP_152097262.1, 334 aa), PLANPX_RS19475 (WP_152100339.1, 471 aa)
Not found in this genome: ThrB (COG0083), SrkA (COG2334)
